# Nitrogen metabolism - Porphyromonas gingivalis TDC60
KEGG pathway pgt00910
Organism: Porphyromonas gingivalis TDC60 (Prokaryotes > Bacteria > Bacteroidota > Porphyromonas)
Projected from a reference pathway through KEGG orthologs, so not all of it need apply to this organism.
Class: Metabolism > Energy metabolism

[Reactions]
- Nitrite => Ammonia. Ammonia + 2 H2O + 6 Ferricytochrome c <=> Nitrite + 6 Ferrocytochrome c + 6 H+ (R05712, EC 1.7.2.2). Catalysed by nitrite reductase (cytochrome c-552): nrfA (PGTDC60_0072); cytochrome c nitrite reductase small subunit: nrfH (PGTDC60_0071).
- L-Glutamate <=> Ammonia. L-Glutamate + NADP+ + H2O <=> 2-Oxoglutarate + Ammonia + NADPH + H+ (R00248, EC 1.4.1.13, 1.4.1.4). Catalysed by glutamate dehydrogenase (NADP+): gdh (PGTDC60_1202); glutamate synthase (NADPH) small chain: gltD (PGTDC60_0311).
- L-Glutamine => L-Glutamate. 2 L-Glutamate + NADP+ <=> L-Glutamine + 2-Oxoglutarate + NADPH + H+ (R00114, EC 1.4.1.13). Catalysed by glutamate synthase (NADPH) small chain: gltD.
- CO2 => HCO3-. HCO3- + H+ <=> CO2 + H2O (R10092, EC 4.2.1.1). Catalysed by carbonic anhydrase: PGTDC60_1546.
- Hydroxylamine => Ammonia. Ammonia + NAD+ + H2O <=> Hydroxylamine + NADH + H+ (R00143, EC 1.7.99.1). Catalysed by hydroxylamine reductase: PGTDC60_0821.
